Pathway: Atrazine degradation - Pseudomonas zeae
KEGG pathway pze00791
Organism: Pseudomonas zeae (Prokaryotes > Bacteria > other Gammaproteobacteria > Pseudomonas)
Projected from a reference pathway through KEGG orthologs, so not all of it need apply to this organism.
Class: Metabolism > Xenobiotics biodegradation and metabolism

[Reactions]
- Urea => CO2. Urea + H2O <=> CO2 + 2 Ammonia (R00131, EC 3.5.1.5). Catalysed by urease subunit alpha: ureC (HU754_004325); urease subunit beta: HU754_004330; urease subunit gamma: ureA (HU754_004345).
- Urea => Urea-1-carboxylate. ATP + Urea + HCO3- <=> ADP + Orthophosphate + Urea-1-carboxylate (R00774, EC 6.3.4.6). Catalysed by urea/guanidine carboxylase: uca (HU754_008185).
- Urea-1-carboxylate => CO2. Urea-1-carboxylate + H2O <=> 2 CO2 + 2 Ammonia (R00005, EC 3.5.1.54). Catalysed by allophanate hydrolase: atzF (HU754_008180).
- Urea => HCO3-. Urea + 2 H2O <=> HCO3- + 2 Ammonia (R13420, EC 3.5.1.5). Catalysed by urease subunit alpha: ureC; urease subunit beta: HU754_004330; urease subunit gamma: ureA.
- ATP + Guanidine + HCO3- <=> ADP + Orthophosphate + Carboxyguanidine (R13626, EC 6.3.4.26). Catalysed by urea/guanidine carboxylase: uca.
